Organism: Setaria viridis. Proteins placed by automatic annotation (unreviewed entries).

Member: L-gulonolactone oxidase (EC 1.1.3.8). Genes: SEVIR_9G185600v2 (A0A4U6SVD2), SEVIR_8G139900v2 (A0A4U6TGW7), SEVIR_8G197300v2 (A0A4U6TVG6), SEVIR_8G198100v2 (A0A4U6TVH5), SEVIR_6G133100v2 (A0A4U6U330), SEVIR_1G126100v2 (A0A4U6W9F5), SEVIR_6G086500v2 (A0A4V6D579)
  L-gulono-1,4-lactone + O2 = L-ascorbate + H2O2 + H(+) [RHEA:32363]
Other members. Genes: SEVIR_8G028700v2 (A0A4U6TB28), SEVIR_7G328100v2 (A0A4U6TXN0), SEVIR_6G133100v2 (A0A4U6U8Y8)

Pathway: L-ascorbate biosynthesis (cofactor biosynthesis) in Setaria viridis.
